L-leucine biosynthesis in Moritella yayanosii

Class: Amino-acid biosynthesis. Proteins placed by automatic annotation (unreviewed entries).

Sub-pathway: L-leucine from 3-methyl-2-oxobutanoate
Step 1 of 4: 2-isopropylmalate synthase (EC 2.3.3.13). Genes: leuA (MORIYA_2419, A0A330LXP4), leuA (MORIYA_2715, A0A330LYF8)
  3-methyl-2-oxobutanoate + acetyl-CoA + H2O = (2S)-2-isopropylmalate + CoA + H(+) [RHEA:21524]
Step 2 of 4: 3-isopropylmalate dehydratase (EC 4.2.1.33). Genes: leuC (MORIYA_0422, A0A330LJ74), leuD (MORIYA_0421, A0A330LJW4)
  (2R,3S)-3-isopropylmalate = (2S)-2-isopropylmalate [RHEA:32287]
Step 3 of 4: 3-isopropylmalate dehydrogenase (EC 1.1.1.85). Genes: leuB (MORIYA_2420, A0A330LRR3)
  (2R,3S)-3-isopropylmalate + NAD(+) = 4-methyl-2-oxopentanoate + CO2 + NADH [RHEA:32271]
Step 4 of 4: branched-chain-amino-acid transaminase (EC 2.6.1.42). Genes: ilvE (MORIYA_2920, A0A330LSI1)
  L-leucine + 2-oxoglutarate = 4-methyl-2-oxopentanoate + L-glutamate [RHEA:18321]
  L-valine + 2-oxoglutarate = 3-methyl-2-oxobutanoate + L-glutamate [RHEA:24813]
  L-isoleucine + 2-oxoglutarate = (S)-3-methyl-2-oxopentanoate + L-glutamate [RHEA:24801]
